Dimethylallyl diphosphate biosynthesis in Nocardioides iriomotensis

Class: Isoprenoid biosynthesis. Proteins placed by automatic annotation (unreviewed entries).

Sub-pathway: dimethylallyl diphosphate from (2E)-4-hydroxy-3-methylbutenyl diphosphate
Step 1 of 1: 4-hydroxy-3-methylbut-2-enyl diphosphate reductase (EC 1.17.7.4). Genes: ispH (ETU37_04615, A0A4Q5J6A7)
  dimethylallyl diphosphate + 2 oxidized [2Fe-2S]-[ferredoxin] + H2O = (2E)-4-hydroxy-3-methylbut-2-enyl diphosphate + 2 reduced [2Fe-2S]-[ferredoxin] + 2 H(+) [RHEA:24825]
  isopentenyl diphosphate + 2 oxidized [2Fe-2S]-[ferredoxin] + H2O = (2E)-4-hydroxy-3-methylbut-2-enyl diphosphate + 2 reduced [2Fe-2S]-[ferredoxin] + 2 H(+) [RHEA:24488]

Sub-pathway: dimethylallyl diphosphate from isopentenyl diphosphate
Step 1 of 1: isopentenyl-diphosphate Delta-isomerase (EC 5.3.3.2). Genes: idi (ETU37_17135, A0A4Q5IYQ3)
  isopentenyl diphosphate = dimethylallyl diphosphate [RHEA:23284]
